Pathway: Chloroalkane and chloroalkene degradation - Burkholderia semiarida
KEGG pathway bser00625
Organism: Burkholderia semiarida (Prokaryotes > Bacteria > Betaproteobacteria > Burkholderia)
Projected from a reference pathway through KEGG orthologs, so not all of it need apply to this organism.
Only part of this genome's gene assignments is listed here.
Class: Metabolism > Xenobiotics biodegradation and metabolism

Reactions
  Formaldehyde => Formate. Formaldehyde + NAD+ + H2O <=> Formate + NADH + H+ (R00604, EC 1.2.1.46). Catalysed by glutathione-independent formaldehyde dehydrogenase: fdhA (R0290_18255).
  Chloroacetaldehyde => Chloroacetic acid. Chloroacetaldehyde + NAD+ + H2O <=> Chloroacetic acid + NADH + H+ (R05286, EC 1.2.1.3). Catalysed by aldehyde dehydrogenase (NAD+): R0290_26310, R0290_29250.
  Chloroacetic acid => Glycolate. Chloroacetic acid + H2O <=> Glycolate + Hydrochloric acid (R05287, EC 3.8.1.2). Catalysed by 2-haloacid dehalogenase: R0290_32135.
  trans-3-Chloro-2-propene-1-ol => trans-3-Chloroallyl aldehyde. trans-3-Chloro-2-propene-1-ol + NAD+ <=> trans-3-Chloroallyl aldehyde + NADH + H+ (R05233, EC 1.1.1.1). Catalysed by alcohol dehydrogenase, propanol-preferring: adhP (R0290_27070).
  trans-3-Chloroallyl aldehyde => trans-3-Chloroacrylic acid. trans-3-Chloroallyl aldehyde + H2O <=> trans-3-Chloroacrylic acid + 2 H+ (R05237, EC 1.2.1.3). Catalysed by aldehyde dehydrogenase (NAD+): R0290_26310, R0290_29250.
  cis-3-Chloro-2-propene-1-ol => cis-3-Chloroallyl aldehyde. cis-3-Chloro-2-propene-1-ol + NAD+ <=> cis-3-Chloroallyl aldehyde + NADH + H+ (R05234, EC 1.1.1.1). Catalysed by alcohol dehydrogenase, propanol-preferring: adhP.
  cis-3-Chloroallyl aldehyde => cis-3-Chloroacrylic acid. cis-3-Chloroallyl aldehyde + H2O <=> cis-3-Chloroacrylic acid + 2 H+ (R05238, EC 1.2.1.3). Catalysed by aldehyde dehydrogenase (NAD+): R0290_26310, R0290_29250.
